# Benzoate degradation - Aliiroseovarius crassostreae
KEGG pathway acro00362
Organism: Aliiroseovarius crassostreae (Prokaryotes > Bacteria > Alphaproteobacteria > Aliiroseovarius)
The steps and any description are KEGG's general ones. This genome's genes are matched to them by orthology.
Class: Metabolism > Xenobiotics biodegradation and metabolism

Reactions:
- 2-Oxo-2,3-dihydrofuran-5-acetate => 3-Oxoadipate. 2-Oxo-2,3-dihydrofuran-5-acetate + H2O <=> 3-Oxoadipate (R02991, EC 3.1.1.24). Catalysed by 3-oxoadipate enol-lactonase: pcaD (K3J57_11040).
- Cyclohexane-1-carboxylate => trans-4-Hydroxycyclohexanecarboxylate. Cyclohexane-1-carboxylate + 2 Reduced ferredoxin + Oxygen + 2 H+ <=> trans-4-Hydroxycyclohexanecarboxylate + 2 Oxidized ferredoxin + H2O (R13327, EC 1.14.15.40). Catalysed by 3-phenylpropionate/trans-cinnamate dioxygenase ferredoxin reductase component: K3J57_11860; ferredoxin, 2Fe-2S: K3J57_01845.
- 3-Oxoadipyl-CoA => Succinyl-CoA + Acetyl-CoA. Succinyl-CoA + Acetyl-CoA <=> CoA + 3-Oxoadipyl-CoA (R00829, EC 2.3.1.174). Catalysed by 3-oxoadipyl-CoA thiolase: pcaF (K3J57_06935).
- 2-Carboxy-2,5-dihydro-5-oxofuran-2-acetate <=> 2-Oxo-2,3-dihydrofuran-5-acetate. 2-Carboxy-2,5-dihydro-5-oxofuran-2-acetate <=> 2-Oxo-2,3-dihydrofuran-5-acetate + CO2 (R03470, EC 4.1.1.44). Catalysed by 4-carboxymuconolactone decarboxylase: K3J57_08380, K3J57_09910.
- 3-Hydroxypimeloyl-CoA => 3-Oxopimeloyl-CoA. 3-Hydroxypimeloyl-CoA + NAD+ <=> 3-Oxopimeloyl-CoA + NADH + H+ (R05305, EC 1.1.1.35). Catalysed by 3-hydroxyacyl-CoA dehydrogenase / enoyl-CoA hydratase / 3-hydroxybutyryl-CoA epimerase: K3J57_03710; 3-hydroxyacyl-CoA dehydrogenase: K3J57_04190.
- Glutaryl-CoA => Crotonoyl-CoA. Glutaryl-CoA + Electron-transferring flavoprotein <=> Crotonoyl-CoA + Reduced electron-transferring flavoprotein + CO2 (R02488, EC 1.3.8.6). Catalysed by glutaryl-CoA dehydrogenase: K3J57_10600, K3J57_15965.
- Crotonoyl-CoA => (S)-3-Hydroxybutanoyl-CoA. (S)-3-Hydroxybutanoyl-CoA <=> Crotonoyl-CoA + H2O (R03026, EC 4.2.1.17). Catalysed by 3-hydroxyacyl-CoA dehydrogenase / enoyl-CoA hydratase / 3-hydroxybutyryl-CoA epimerase: K3J57_03710.
- (S)-3-Hydroxybutanoyl-CoA => Acetoacetyl-CoA. (S)-3-Hydroxybutanoyl-CoA + NADP+ <=> Acetoacetyl-CoA + NADPH + H+ (R01976, EC 1.1.1.157). Catalysed by 3-hydroxybutyryl-CoA dehydrogenase: K3J57_10590.
- Acetoacetyl-CoA => Acetyl-CoA. 2 Acetyl-CoA <=> CoA + Acetoacetyl-CoA (R00238, EC 2.3.1.9). Catalysed by acetyl-CoA C-acetyltransferase: K3J57_03715, K3J57_04115, K3J57_11490, K3J57_11655, K3J57_13175.
